CTP biosynthesis via de novo pathway in Chondromyces apiculatus DSM 436

Class: Pyrimidine metabolism. Proteins placed by automatic annotation (unreviewed entries).

Sub-pathway: UDP from UMP (UMPK route)
Step 1 of 1: UMP kinase (EC 2.7.4.22). Genes: pyrH (CAP_8511, A0A017SW88)
  UMP + ATP = UDP + ADP [RHEA:24400]

Sub-pathway: CTP from UDP
Step 2 of 2: CTP synthase (glutamine hydrolyzing) (EC 6.3.4.2). Genes: pyrG (CAP_2877, A0A017TAM1)
  UTP + L-glutamine + ATP + H2O = CTP + L-glutamate + ADP + phosphate + 2 H(+) [RHEA:26426]
  UTP + NH4(+) + ATP = CTP + ADP + phosphate + 2 H(+) [RHEA:16597]
  L-glutamine + H2O = L-glutamate + NH4(+) [RHEA:15889]
